AGORA2 Paeniclostridium sordellii R27882: Cell wall biosynthesis
Organism: Paeniclostridium sordellii R27882
38 reactions and 23 genes.
Reactions are grouped by the subsystem they have in other AGORA2 strains.

reaction | equation | compartment | EC | gene rule | PMID
CDPGLYCGPT: CDP-glycerol polyglycerophosphate glycerophosphotransferase | N-Acetyl-beta-D-mannosaminyl-1,4-N-acetyl-D- glucosaminyldiphosphoundecaprenol + 45 CDPglycerol <-> 45 CMP + 45 H+ + Prenol-45n teichoic acid | cytoplasm | - | - | -
ALAPGPL: D-alanine-polyphosphoribitol ligase | 45 D-alanine + 45 ATP + Prenol-45n teichoic acid -> 45 AMP + 45 H2O + 45 Diphosphate + Prenol-45n teichoic acid-alanine substituted | cytoplasm | - | Paeniclostridium_sordellii_R27882__.RAST.CDS.383 and Paeniclostridium_sordellii_R27882__.RAST.CDS.379 and Paeniclostridium_sordellii_R27882__.RAST.CDS.381 and Paeniclostridium_sordellii_R27882__.RAST.CDS.382 | -
TECAAE: Teichoic acid D-alanine substituted export | Peptidoglycan polymer (n-1 subunits) + Prenol-45n teichoic acid-alanine substituted <-> glycerol teichoic acid (n=45), linked, D-ala substituted + Undecaprenyl phosphate | cytoplasm | - | - | -
ACGAMT: UDP-N-acetylglucosamine:undecaprenylphosphate N-acetylglucosamine -1-phosphate transferase | UDP-N-acetyl-alpha-D-glucosamine(2-) + Undecaprenyl phosphate -> UMP + Undecaprenyl diphospho N-acetyl-glucosamine | cytoplasm | 2.7.8.33 | - | -
TECA4S: Minor teichoic acid synthesis (n=30) | H2O + 30 UDP-N-acetyl-D-galactosamine(2-) + 30 UDPglucose <-> minor teichoic acid (acetylgalactosamine glucose phosphate, n=30) + 30 UDP + 30 UMP | cytoplasm | - | - | -
TEICH45: teichuronic acid n=45 unlinked GalNAc-GlcA repeated | 45 UDP-N-acetyl-D-galactosamine(2-) + 45 UDP-D-glucuronate <-> 45 H+ + teichuronic acid (GlcA + GalNac, 45 repeating unit) + 45 UDP + 45 UMP | cytoplasm | - | unknown genes and Paeniclostridium_sordellii_R27882__.RAST.CDS.2105 and unknown genes | -
PAPPT2: phospho-N-acetylmuramoyl-pentapeptide-transferase (gamma-glutamate) | UDP-N-acetylmuramoyl-L-alanyl-gamma-D-glutamyl-L-lysyl-D-alanyl-D-alanine + Undecaprenyl phosphate -> Undecaprenyl-diphospho-N-acetylmuramoyl-L-alanyl-gamma-D-glutamyl-L-lysyl-D-alanyl-D-alanine + UMP | cytoplasm | 2.7.8.13 | Paeniclostridium_sordellii_R27882__.RAST.CDS.2162 | -
UAGPT2: UDP-N-acetylglucosamine-N-acetylmuramyl-(pentapeptide)pyrophosphoryl-undecaprenol N-acetylglucosamine transferase | Undecaprenyl-diphospho-N-acetylmuramoyl-L-alanyl-gamma-D-glutamyl-L-lysyl-D-alanyl-D-alanine + UDP-N-acetyl-alpha-D-glucosamine(2-) -> H+ + Undecaprenyl-diphospho-N-acetylmuramoyl-(N-acetylglucosamine)-L-alanyl-gamma-D-glutamyl-L-lysyl-D-alanyl-D-alanine + UDP | cytoplasm | 2.4.1.227 | Paeniclostridium_sordellii_R27882__.RAST.CDS.2165 | -
PAPPT3: phospho-N-acetylmuramoyl-pentapeptide-transferase (meso-2,6-diaminopimelate) | Undecaprenyl phosphate + UDP-N-acetylmuramoyl-L-alanyl-D-glutamyl-meso-2,6-diaminopimeloyl-D-alanyl-D-alanine -> Undecaprenyl-diphospho-N-acetylmuramoyl-L-alanyl-D-glutamyl-meso-2,6-diaminopimeloyl-D-alanyl-D-alanine + UMP | cytoplasm | 2.7.8.13 | Paeniclostridium_sordellii_R27882__.RAST.CDS.2162 | -
UAGPT3: UDP-N-acetylglucosamine-N-acetylmuramyl-(pentapeptide)pyrophosphoryl-undecaprenol N-acetylglucosamine transferase | UDP-N-acetyl-alpha-D-glucosamine(2-) + Undecaprenyl-diphospho-N-acetylmuramoyl-L-alanyl-D-glutamyl-meso-2,6-diaminopimeloyl-D-alanyl-D-alanine -> H+ + Undecaprenyl-diphospho-N-acetylmuramoyl-(N-acetylglucosamine)-L-ala-D-glu-meso-2,6-diaminopimeloyl-D-ala-D-ala + UDP | cytoplasm | 2.4.1.227 | Paeniclostridium_sordellii_R27882__.RAST.CDS.2165 | -
PEPGLY: Peptidoglycan subunit synthesis | Peptidoglycan polymer (n-1 subunits) + H+ + Undecaprenyl-diphospho-N-acetylmuramoyl-(N-acetylglucosamine)-L-ala-D-glu-meso-2,6-diaminopimeloyl-D-ala-D-ala -> Peptidoglycan polymer (n subunits) + CO2 + Undecaprenyl diphosphate | cytoplasm | - | Paeniclostridium_sordellii_R27882__.RAST.CDS.334 or Paeniclostridium_sordellii_R27882__.RAST.CDS.3123 or Paeniclostridium_sordellii_R27882__.RAST.CDS.1247 | -
UDCPDP: undecaprenyl-diphosphatase | H2O + Undecaprenyl diphosphate -> H+ + phosphate + Undecaprenyl phosphate | cytoplasm | 3.6.1.27 | Paeniclostridium_sordellii_R27882__.RAST.CDS.438 | -
TECAGE: Teichoic acid glucose substituted export | Peptidoglycan polymer (n-1 subunits) + Prenol-45n teichoic acid-glucose substituted <-> glycerol teichoic acid (n=45), linked, glucose substituted + Undecaprenyl phosphate | cytoplasm | - | - | -
TECAUE: Teichoic acid unsubstituted export | Peptidoglycan polymer (n-1 subunits) + Prenol-45n teichoic acid <-> glycerol teichoic acid (n=45), linked, unsubstituted + Undecaprenyl phosphate | cytoplasm | - | - | -
PGPGT: Polyglycerol-phosphate alpha-glucosyltransferase | Prenol-45n teichoic acid + 45 UDPglucose <-> 45 H+ + Prenol-45n teichoic acid-glucose substituted + 45 UDP | cytoplasm | - | - | -
G1PACT: glucosamine-1-phosphate N-acetyltransferase | Acetyl-CoA + D-Glucosamine 1-phosphate -> N-Acetyl-D-glucosamine 1-phosphate + CoA + H+ | cytoplasm | 2.3.1.157 | Paeniclostridium_sordellii_R27882__.RAST.CDS.3423 and Paeniclostridium_sordellii_R27882__.RAST.CDS.3423 | -
HBCD: 3-hydroxybutyryl-CoA dehydrogenase | 3-hydroxyadipyl-CoA + NAD+ -> 2 H+ + NADH + 3-Oxoadipyl-CoA | cytoplasm | 1.1.1.157 | - | -
HDG3PACT: Hexadecanoyl(palmitoyl)-glycerol-3-phosphate O-acyltransferase | Glycerol 3-phosphate + fa6coa,Iso-C16:0 CoA Isohexadecanoyl-CoA <-> 1-hexadecanoyl-sn-glycerol 3-phosphate + CoA | cytoplasm | - | Paeniclostridium_sordellii_R27882__.RAST.CDS.2186 and Paeniclostridium_sordellii_R27882__.RAST.CDS.2239 | -
PGAMT: phosphoglucosamine mutase | D-Glucosamine 1-phosphate <-> D-Glucosamine 6-phosphate | cytoplasm | 5.4.2.10 | Paeniclostridium_sordellii_R27882__.RAST.CDS.3278 | -
SGAT: Stearoyl-glycerol-3-phosphate O-acyltransferase | Glycerol 3-phosphate + Stearoyl-CoA (n-C18:0CoA) -> 1-octadecanoyl-sn-glycerol 3-phosphate + CoA | cytoplasm | - | Paeniclostridium_sordellii_R27882__.RAST.CDS.2239 and Paeniclostridium_sordellii_R27882__.RAST.CDS.2186 | -
TDG3PACT: Tetradecanoyl-CoA(myristoyl)-glycerol-3-phosphate O-acyltransferase | Glycerol 3-phosphate + Tetradecanoyl-CoA (n-C14:0CoA) <-> 1-tetradecanoyl-sn-glycerol 3-phosphate + CoA | cytoplasm | - | Paeniclostridium_sordellii_R27882__.RAST.CDS.2186 and Paeniclostridium_sordellii_R27882__.RAST.CDS.2239 | -
TDPDRE: DTDP-4-Dehydrorhamnose 3, 5-Epimerase | dTDP-4-dehydro-6-deoxy-alpha-D-glucose(2-) -> dTDP-4-dehydro-6-deoxy-L-mannose(2-) | cytoplasm | 5.1.3.13 | Paeniclostridium_sordellii_R27882__.RAST.CDS.2379 | -
TECA3S140: Myristoyl-lipoteichoic acid synthesis n=24 unlinked D-alanine substituted | 24 D-alanine + 24 ATP + Myristoyllipoteichoic acid (n=24), linked, unsubstituted -> 24 AMP + 24 H2O + Myristoyllipoteichoic acid (n=24), linked, D-alanine substituted + 24 Diphosphate | cytoplasm | - | Paeniclostridium_sordellii_R27882__.RAST.CDS.379 | -
TECA3S160: Palmitoyl-lipoteichoic acid synthesis n=24 unlinked D-alanine substituted | 24 D-alanine + 24 ATP + Palmitoyllipoteichoic acid (n=24), linked, unsubstituted -> 24 AMP + 24 H2O + Palmitoyllipoteichoic acid (n=24), linked, D-alanine substituted + 24 Diphosphate | cytoplasm | - | Paeniclostridium_sordellii_R27882__.RAST.CDS.379 | -
TECA3S180: Stearoyl-lipoteichoic acid synthesis n=24 unlinked D-alanine substituted | 24 D-alanine + 24 ATP + Stearoyllipoteichoic acid (n=24), linked, unsubstituted -> 24 AMP + 24 H2O + 24 Diphosphate + Stearoyllipoteichoic acid (n=24), linked, D-alanine substituted | cytoplasm | - | Paeniclostridium_sordellii_R27882__.RAST.CDS.379 | -
TECA3SAI15: Anteisopentadecanoyl-lipoteichoic acid synthesis n=24 unlinked D-alanine substituted | Anteisopentadecanoyllipoteichoic acid (n=24), linked, unsubstituted + 24 D-alanine + 24 ATP -> Anteisopentadecanoyllipoteichoic acid (n=24), linked, D-alanine substituted + 24 AMP + 24 H2O + 24 Diphosphate | cytoplasm | - | Paeniclostridium_sordellii_R27882__.RAST.CDS.379 | -
TECA3SAI17: Anteisoheptadecanoyl-lipoteichoic acid synthesis n=24 unlinked D-alanine substituted | Anteisoheptadecanoyllipoteichoic acid (n=24), linked, unsubstituted + 24 D-alanine + 24 ATP -> Anteisoheptadecanoyllipoteichoic acid (n=24), linked, D-alanine substituted + 24 AMP + 24 H2O + 24 Diphosphate | cytoplasm | - | Paeniclostridium_sordellii_R27882__.RAST.CDS.379 | -
TECA3SI14: Isotetradecanoyl-lipoteichoic acid synthesis n=24 unlinked D-alanine substituted | 24 D-alanine + 24 ATP + Isotetradecanoyllipoteichoic acid (n=24), linked, unsubstituted -> 24 AMP + 24 H2O + Isotetradecanoyllipoteichoic acid (n=24), linked, D-alanine substituted + 24 Diphosphate | cytoplasm | - | Paeniclostridium_sordellii_R27882__.RAST.CDS.379 | -
TECA3SI15: Isopentadecanoyl-lipoteichoic acid synthesis n=24 unlinked D-alanine substituted | 24 D-alanine + 24 ATP + Isopentadecanoyllipoteichoic acid (n=24), linked, unsubstituted -> 24 AMP + 24 H2O + Isopentadecanoyllipoteichoic acid (n=24), linked, D-alanine substituted + 24 Diphosphate | cytoplasm | - | Paeniclostridium_sordellii_R27882__.RAST.CDS.379 | -
TECA3SI16: Isohexadecanoyl-lipoteichoic acid synthesis n=24 unlinked D-alanine substituted | 24 D-alanine + 24 ATP + Isohexadecanoyllipoteichoic acid (n=24), linked, unsubstituted -> 24 AMP + 24 H2O + Isohexadecanoyllipoteichoic acid (n=24), linked, D-alanine substituted + 24 Diphosphate | cytoplasm | - | Paeniclostridium_sordellii_R27882__.RAST.CDS.379 | -
TECA3SI17: Isoheptadecanoyl-lipoteichoic acid synthesis n=24 unlinked D-alanine substituted | 24 D-alanine + 24 ATP + Isoheptadecanoyllipoteichoic acid (n=24), linked, unsubstituted -> 24 AMP + 24 H2O + Isoheptadecanoyllipoteichoic acid (n=24), linked, D-alanine substituted + 24 Diphosphate | cytoplasm | - | Paeniclostridium_sordellii_R27882__.RAST.CDS.379 | -
UAPGR: UDP-N-acetylenolpyruvoylglucosamine reductase | H+ + NADPH + UDP-N-acetyl-3-O-(1-carboxyvinyl)-D-glucosamine -> NADP+ + UDP-N-acetylmuramate | cytoplasm | 1.1.1.158 | Paeniclostridium_sordellii_R27882__.RAST.CDS.2945 | -
UAMAS: UDP-N-acetylmuramoyl-L-alanine synthetase | L-alanine + ATP + UDP-N-acetylmuramate -> ADP + H+ + phosphate + UDP-N-acetylmuramoyl-L-alanine | cytoplasm | 6.3.2.8 | Paeniclostridium_sordellii_R27882__.RAST.CDS.3420 | -
UAMAGS: UDP-N-acetylmuramoyl-L-alanyl-D-glutamate synthetase | ATP + D-Glutamate + UDP-N-acetylmuramoyl-L-alanine -> ADP + H+ + phosphate + UDP-N-acetylmuramoyl-L-alanyl-D-glutamate | cytoplasm | 6.3.2.9 | Paeniclostridium_sordellii_R27882__.RAST.CDS.2163 | -
UAAGDS: UDP-N-acetylmuramoyl-L-alanyl-D-glutamyl-meso-2,6-diaminopimelate synthetase | meso-2,6-Diaminoheptanedioate + ATP + UDP-N-acetylmuramoyl-L-alanyl-D-glutamate -> ADP + H+ + phosphate + UDP-N-acetylmuramoyl-L-alanyl-D-gamma-glutamyl-meso-2,6-diaminopimelate | cytoplasm | 6.3.2.13 | Paeniclostridium_sordellii_R27882__.RAST.CDS.2151 | -
UGMDDS: UDP-N-acetylmuramoyl-L-alanyl-D-glutamyl-meso-2,6-diaminopimeloyl-D-alanyl-D-alanine synthetase | D-Alanyl-D-alanine + ATP + UDP-N-acetylmuramoyl-L-alanyl-D-gamma-glutamyl-meso-2,6-diaminopimelate -> ADP + H+ + phosphate + UDP-N-acetylmuramoyl-L-alanyl-D-glutamyl-meso-2,6-diaminopimeloyl-D-alanyl-D-alanine | cytoplasm | 6.3.2.15 | - | -
UDCPDPS: Undecaprenyl diphosphate synthase | Farnesyl diphosphate + 8 Isopentenyl diphosphate -> 8 Diphosphate + Undecaprenyl diphosphate | cytoplasm | 2.5.1.31 | Paeniclostridium_sordellii_R27882__.RAST.CDS.2564 or Paeniclostridium_sordellii_R27882__.RAST.CDS.2118 | -
URFGTT | 2-Octaprenyl-6-methoxy-1,4-benzoquinone + S-Adenosyl-L-methionine -> 2-Octaprenyl-3-methyl-6-methoxy-1,4-benzoquinone + S-Adenosyl-L-homocysteine + H+ | cytoplasm | 2.1.1.- | Paeniclostridium_sordellii_R27882__.RAST.CDS.270 | -

Genes: Paeniclostridium_sordellii_R27882__.RAST.CDS.383, Paeniclostridium_sordellii_R27882__.RAST.CDS.379, Paeniclostridium_sordellii_R27882__.RAST.CDS.381, Paeniclostridium_sordellii_R27882__.RAST.CDS.382, Paeniclostridium_sordellii_R27882__.RAST.CDS.3423, Paeniclostridium_sordellii_R27882__.RAST.CDS.2186, Paeniclostridium_sordellii_R27882__.RAST.CDS.2239, Paeniclostridium_sordellii_R27882__.RAST.CDS.2162, Paeniclostridium_sordellii_R27882__.RAST.CDS.334, Paeniclostridium_sordellii_R27882__.RAST.CDS.3123, Paeniclostridium_sordellii_R27882__.RAST.CDS.1247, Paeniclostridium_sordellii_R27882__.RAST.CDS.3278, Paeniclostridium_sordellii_R27882__.RAST.CDS.2379, Paeniclostridium_sordellii_R27882__.RAST.CDS.2105, Paeniclostridium_sordellii_R27882__.RAST.CDS.2151, Paeniclostridium_sordellii_R27882__.RAST.CDS.2165, Paeniclostridium_sordellii_R27882__.RAST.CDS.2163, Paeniclostridium_sordellii_R27882__.RAST.CDS.3420, Paeniclostridium_sordellii_R27882__.RAST.CDS.2945, Paeniclostridium_sordellii_R27882__.RAST.CDS.438, Paeniclostridium_sordellii_R27882__.RAST.CDS.2564, Paeniclostridium_sordellii_R27882__.RAST.CDS.2118, Paeniclostridium_sordellii_R27882__.RAST.CDS.270